# Apelin signaling pathway - Carettochelys insculpta (pitted-shelled turtle)
KEGG pathway ciz04371
Organism: Carettochelys insculpta (pitted-shelled turtle) (Eukaryotes > Animals > Reptiles > Testudines)
Projected from a reference pathway through KEGG orthologs, so not all of it need apply to this organism.
Only part of this genome's gene assignments is listed here.
Class: Environmental Information Processing > Signal transduction

Apelin is an endogenous peptide capable of binding the apelin receptor (APJ), which was originally described as an orphan G-protein-coupled receptor. Apelin and APJ are widely expressed in various tissues and organ systems. They are implicated in different key physiological processes such as angiogenesis, cardiovascular functions, cell proliferation and energy metabolism regulation. On the other hand, this ligand receptor couple is also involved in several pathologies including diabetes, obesity, cardiovascular disease and cancer.

## Interactions and regulation (reference wiring, genes placed by orthology)
  The complex of NOTCH3/142006394 [NOTCH3] + JAG1/142024493 [JAG1] induces expression of CCND1.
  APLN/APELA activates APLNR/142022883 [APLNR].
  APLN/APELA represses expression of TGFBR1 and SERPINE1.
  APLNR/142022883 [APLNR] binds GNAI3 group (GNAI3, GNAI2, GNAI1, GNB1, GNB2, GNB5, GNG3, GNG4, GNG5, GNG7, GNG8, GNG10, GNG12, GNG13, GNGT2), GNB1 group (GNB1, GNB2, GNB5, GNG3, GNG4, GNG5, GNG7, GNG8, GNG10, GNG12, GNG13, GNGT2, 142013404 [GNAQ]) and GNA13 group (GNA13, GNB1, GNB2, GNB5, GNG3, GNG4, GNG5, GNG7, GNG8, GNG10, GNG12, GNG13, GNGT2).
  APLNR/142022883 [APLNR] indirectly induces expression of PIK3C3/PIK3R4.
  GNAI3 group activates PIK3CG/PIK3R5/PIK3R6 and PRKCE.
  GNAI3 group inhibits ADCY1 group (ADCY1, ADCY2, ADCY3, ADCY4, ADCY5, ADCY6, ADCY7, ADCY8, ADCY9, ADCY10).
  PRKCE activates HRAS group (HRAS, KRAS, NRAS, RRAS2, RRAS, MRAS, 142024355 [KRAS]), SLC9A1 and MYLK group (MYLK, MYLK3, MYLK2, 142002831 [MYLK], 142009543 [MYLK]).
  MYLK group activates MYL2/MYL3/MYL4 by phosphorylation.
  HRAS group activates RAF1.
  RAF1 activates MAP2K1/MAP2K2 by phosphorylation.
  MAP2K1/MAP2K2 activates MAPK1 by phosphorylation.
  MAPK1 activates RPS6KB2/RPS6KB1 by phosphorylation.
  MAPK1 activates SLC9A1.
  RPS6KB2/RPS6KB1 activates RPS6.
  ADCY1 group activates 3',5'-Cyclic AMP.
  3',5'-Cyclic AMP activates PRKACA/PRKACB.
  PRKACA/PRKACB activates LIPE by phosphorylation.
  PIK3CG/PIK3R5/PIK3R6 acts indirectly on AKT3/AKT1/AKT2 (phosphorylation).
  AKT3/AKT1/AKT2 activates NOS1/NOS2/NOS3, MAPK1 and PDE3B by phosphorylation.
  AKT3/AKT1/AKT2 indirectly activates MTOR.
  NOS1/NOS2/NOS3 activates Nitric oxide.
  MTOR activates RPS6KB2/RPS6KB1 by phosphorylation.
  MAPK1 activates RPS6KB2/RPS6KB1.
  MAPK1 induces expression of JAG1/142024493 [JAG1].
  JAG1/142024493 [JAG1] binds NOTCH3/142006394 [NOTCH3].
  PDE3B inhibits 3',5'-Cyclic AMP.
  GNB1 group activates PRKAA1 group (PRKAA1, PRKAA2, PRKAB2, PRKAB1, PRKAG1, PRKAG2, PRKAG3), HRAS group and PLCB4 group (PLCB4, PLCB1, PLCB2, PLCB3).
  PLCB4 group activates D-myo-Inositol 1,4,5-trisphosphate and Diacylglycerol.
  Diacylglycerol activates PRKCE.
  D-myo-Inositol 1,4,5-trisphosphate activates ITPR1/ITPR2 and RYR1/RYR2/RYR3.
  RYR1/RYR2/RYR3 activates Calcium cation.
  Calcium cation activates CALML6 group (CALML6, CALM2, CALM1, CALML4, CALM3, 142007540 [CALM], 142010479 [CALM], 142018823 [CALM]).
  CALML6 group activates MYLK group and NOS1/NOS2/NOS3.
  PRKAA1 group induces expression of PLIN1.
  PRKAA1 group indirectly induces expression of PPARGC1A and KLF2.
  PRKAA1 group indirectly represses expression of SPHK1/SPHK2.
  PPARGC1A induces expression of NRF1 and TFAM.
  KLF2 induces expression of NOS1/NOS2/NOS3.
  SPHK1/SPHK2 activates Sphingosine 1-phosphate.
  PIK3C3/PIK3R4 binds BECN1.
  BECN1 activates MAP1LC3C group (MAP1LC3C, MAP1LC3B, MAP1LC3A, 142018975 [MAP1LC]).
  GNA13 group indirectly activates CAMK4/142002446 [CAMK4].
  CAMK4/142002446 [CAMK4] inhibits HDAC5/HDAC4 by phosphorylation.
  HDAC5/HDAC4 represses expression of MEF2A/MEF2B/MEF2C.
  MEF2A/MEF2B/MEF2C induces expression of KLF2.
  TGFBR1 activates SMAD2/SMAD3.
  SMAD2/SMAD3 binds SMAD4/142003804 [SMAD4].
  SERPINE1 inhibits PLAT.
  PLAT inhibits Fibrin.
  The complex of SMAD4/142003804 [SMAD4] + SMAD2/SMAD3 induces expression of SPHK1/SPHK2 and CCN2.
  The complex of SMAD4/142003804 [SMAD4] + SMAD2/SMAD3 represses expression of 142020614 [CDH1].
  AGTR1 activates SERPINE1.

## Genes
  142002831: myosin light chain kinase, smooth muscle-like [K00907; EC 2.7.11.18]
  142009543: uncharacterized protein LOC142009543 [K00907; EC 2.7.11.18]
  MYLK (142016769): (RefSeq) myosin light chain kinase, smooth muscle isoform X1 [K00907; EC 2.7.11.18]
  MYLK3 (142020569): (RefSeq) myosin light chain kinase 3 isoform X1 [K00907; EC 2.7.11.18]
  MYLK2 (142022131): (RefSeq) myosin light chain kinase 2, skeletal\/cardiac muscle [K00907; EC 2.7.11.18]
  PIK3C3 (142013877): (RefSeq) phosphatidylinositol 3-kinase catalytic subunit type 3 isoform X1 [K00914; EC 2.7.1.137]
  PLAT (142004310): (RefSeq) tissue-type plasminogen activator [K01343; EC 3.4.21.68]
  CALML6 (142000999): calmodulin [K02183]
  142007540: calmodulin [K02183]
  142010479: calmodulin [K02183]
  CALM2 (142010968): calmodulin [K02183]
  CALM1 (142014293): calmodulin [K02183]
  142018823: calmodulin [K02183]
  CALML4 (142019653): calmodulin [K02183]
  CALM3 (142024362): calmodulin [K02183]
  HRAS (142014000): GTPase HRas [K02833]
  RPS6 (142013501): small subunit ribosomal protein S6e [K02991]
  SERPINE1 (142005644): plasminogen activator inhibitor 1 [K03982]
  AGTR1 (142018313): angiotensin II receptor type 1 [K04166]
  APLNR (142014053): apelin receptor [K04174]
  142022883: apelin receptor [K04174]
  PRKACA (142002960): (RefSeq) cAMP-dependent protein kinase catalytic subunit alpha isoform X1 [K04345; EC 2.7.11.11]
  PRKACB (142017429): (RefSeq) cAMP-dependent protein kinase catalytic subunit beta isoform X1 [K04345; EC 2.7.11.11]
  GNG12 (142017841): guanine nucleotide-binding protein G(I)/G(S)/G(O) subunit gamma-12 [K04347]
  RAF1 (142019353): (RefSeq) RAF proto-oncogene serine\/threonine-protein kinase isoform X1 [K04366; EC 2.7.11.1]
  MAP2K1 (142019420): (RefSeq) dual specificity mitogen-activated protein kinase kinase 1 isoform X1 [K04368; EC 2.7.12.2]
  MAP2K2 (142002179): (RefSeq) dual specificity mitogen-activated protein kinase kinase 2 [K04369; EC 2.7.12.2]
  MAPK1 (142022849): (RefSeq) mitogen-activated protein kinase 1 [K04371; EC 2.7.11.24]
  MEF2C (142013657): MADS-box transcription enhancer factor 2C [K04454]
  AKT3 (142011134): (RefSeq) RAC-gamma serine\/threonine-protein kinase isoform X1 [K04456; EC 2.7.11.1]
  AKT1 (142014206): (RefSeq) RAC-alpha serine\/threonine-protein kinase [K04456; EC 2.7.11.1]
  AKT2 (142024315): (RefSeq) RAC-beta serine\/threonine-protein kinase [K04456; EC 2.7.11.1]
  SMAD2 (142013864): mothers against decapentaplegic homolog 2 [K04500]
  142003804: mothers against decapentaplegic homolog 4 [K04501]
  SMAD4 (142013851): mothers against decapentaplegic homolog 4 [K04501]
  CCND1 (142014598): G1/S-specific cyclin-D1 [K04503]
  GNB1 (142025616): guanine nucleotide-binding protein G(I)/G(S)/G(T) subunit beta-1 [K04536]
  GNB2 (142005676): guanine nucleotide-binding protein G(I)/G(S)/G(T) subunit beta-2 [K04537]
  GNB5 (142019481): guanine nucleotide-binding protein subunit beta-5 [K04539]
  GNG3 (142018851): guanine nucleotide-binding protein G(I)/G(S)/G(O) subunit gamma-3 [K04540]
  GNG4 (142010334): guanine nucleotide-binding protein G(I)/G(S)/G(O) subunit gamma-4 [K04541]
  GNG5 (142017656): guanine nucleotide-binding protein G(I)/G(S)/G(O) subunit gamma-5 [K04542]
  GNG7 (142002209): guanine nucleotide-binding protein G(I)/G(S)/G(O) subunit gamma-7 [K04543]
  GNG8 (142024501): guanine nucleotide-binding protein G(I)/G(S)/G(O) subunit gamma-8 [K04544]
  GNG10 (142013004): guanine nucleotide-binding protein G(I)/G(S)/G(O) subunit gamma-10 [K04545]
  GNG13 (142021805): guanine nucleotide-binding protein G(I)/G(S)/G(O) subunit gamma-13 [K04547]
  GNGT2 (142002842): guanine nucleotide-binding protein G(I)/G(S)/G(O) subunit gamma-T2 [K04549]
  GNAI3 (142002072): guanine nucleotide-binding protein G(i) subunit alpha [K04630]
  GNAI2 (142018819): guanine nucleotide-binding protein G(i) subunit alpha [K04630]
  GNAI1 (142024941): guanine nucleotide-binding protein G(i) subunit alpha [K04630]
  142013404: guanine nucleotide-binding protein G(q) subunit alpha [K04634]
  GNA13 (142023723): guanine nucleotide-binding protein subunit alpha-13 [K04639]
  TGFBR1 (142009624): (RefSeq) TGF-beta receptor type-1 [K04674; EC 2.7.11.30]
  RPS6KB2 (142014036): (RefSeq) ribosomal protein S6 kinase beta-2 [K04688; EC 2.7.11.1]
  RPS6KB1 (142023271): (RefSeq) ribosomal protein S6 kinase beta-1 isoform X1 [K04688; EC 2.7.11.1]
  SPHK1 (142023655): (RefSeq) sphingosine kinase 1 isoform X1 [K04718; EC 2.7.1.91]
  SPHK2 (142024538): (RefSeq) sphingosine kinase 2 [K04718; EC 2.7.1.91]
  ITPR1 (142018951): inositol 1,4,5-triphosphate receptor type 1 [K04958]
  ITPR2 (142018509): inositol 1,4,5-triphosphate receptor type 2 [K04959]
  RYR1 (142024205): ryanodine receptor 1 [K04961]
  RYR2 (142011138): ryanodine receptor 2 [K04962]
  RYR3 (142014418): ryanodine receptor 3 [K04963]
  APLN (142020307): apelin [K05225]
  142020614: B-cadherin-like [K05689]
  SLC9A1 (142001261): solute carrier family 9 (sodium/hydrogen exchanger), member 1 [K05742]
  SLC8A1 (142010765): solute carrier family 8 (sodium/calcium exchanger) [K05849]
  SLC8A3 (142014508): solute carrier family 8 (sodium/calcium exchanger) [K05849]
  142019336: solute carrier family 8 (sodium/calcium exchanger) [K05849]
  SLC8A2 (142024302): solute carrier family 8 (sodium/calcium exchanger) [K05849]
  PLCB4 (142010188): (RefSeq) 1-phosphatidylinositol 4,5-bisphosphate phosphodiesterase beta-4 isoform X1 [K05858; EC 3.1.4.11]
  PLCB1 (142010842): (RefSeq) 1-phosphatidylinositol 4,5-bisphosphate phosphodiesterase beta-1 isoform X1 [K05858; EC 3.1.4.11]
  PLCB2 (142015360): (RefSeq) 1-phosphatidylinositol 4,5-bisphosphate phosphodiesterase beta-2 isoform X1 [K05858; EC 3.1.4.11]
  PLCB3 (142019335): (RefSeq) 1-phosphatidylinositol 4,5-bisphosphate phosphodiesterase beta-3 isoform X1 [K05858; EC 3.1.4.11]
  142002446: calcium\/calmodulin-dependent protein kinase type IV-like isoform X1 [K05869; EC 2.7.11.17]
  CAMK4 (142013616): (RefSeq) calcium\/calmodulin-dependent protein kinase type IV isoform X1 [K05869; EC 2.7.11.17]
  JAG1 (142010846): (RefSeq) protein jagged-1 [K06052]
  142024493: protein jagged-2-like [K06052]
  SPP1 (142012155): secreted phosphoprotein 1 [K06250]
  CCN2 (142011314): connective tissue growth factor (insulin-like growth factor-binding protein 8) [K06827]
  LIPE (142003761): (RefSeq) hormone-sensitive lipase isoform X1 [K07188; EC 3.1.1.79]
  PRKAA1 (142013788): (RefSeq) 5'-AMP-activated protein kinase catalytic subunit alpha-1 [K07198; EC 2.7.11.31]
  PRKAA2 (142017445): (RefSeq) 5'-AMP-activated protein kinase catalytic subunit alpha-2 isoform X1 [K07198; EC 2.7.11.31]
  PRKAB2 (142017700): 5'-AMP-activated protein kinase, regulatory beta subunit [K07199]
  PRKAB1 (142022798): 5'-AMP-activated protein kinase, regulatory beta subunit [K07199]
  PRKAG1 (142002958): 5'-AMP-activated protein kinase, regulatory gamma subunit [K07200]
  PRKAG2 (142008128): 5'-AMP-activated protein kinase, regulatory gamma subunit [K07200]
  PRKAG3 (142016983): 5'-AMP-activated protein kinase, regulatory gamma subunit [K07200]
  PPARGC1A (142012422): alpha peroxisome proliferator-activated receptor gamma coactivator 1-alpha [K07202]
  MTOR (142001048): (RefSeq) serine\/threonine-protein kinase mTOR isoform X1 [K07203; EC 2.7.11.1]
  KRAS (142018602): GTPase KRas [K07827]
  142024355: GTPase KRas [K07827]
  NRAS (142001792): GTPase NRas [K07828]
  RRAS2 (142015493): Ras-related protein R-Ras2 [K07830]
  RRAS (142024282): Ras-related protein R-Ras2 [K07830]
  MRAS (142017083): Ras-related protein M-Ras [K07831]
  ADCY1 (142009672): (RefSeq) adenylate cyclase type 1 isoform X1 [K08041; EC 4.6.1.1]
  ADCY2 (142009590): (RefSeq) adenylate cyclase type 2 [K08042; EC 4.6.1.1]
  ADCY3 (142011633): (RefSeq) adenylate cyclase type 3 isoform X1 [K08043; EC 4.6.1.1]
  ADCY4 (142004754): (RefSeq) adenylate cyclase type 4 isoform X1 [K08044; EC 4.6.1.1]
  ADCY5 (142016775): (RefSeq) adenylate cyclase type 5 [K08045; EC 4.6.1.1]
  ADCY6 (142002999): (RefSeq) adenylate cyclase type 6 [K08046; EC 4.6.1.1]
  ADCY7 (142020752): (RefSeq) adenylate cyclase type 7 [K08047; EC 4.6.1.1]
  ADCY8 (142008423): (RefSeq) adenylate cyclase type 8 [K08048; EC 4.6.1.1]
  ADCY9 (142021503): (RefSeq) adenylate cyclase type 9 isoform X1 [K08049; EC 4.6.1.1]
  PIK3R4 (142009761): (RefSeq) phosphoinositide 3-kinase regulatory subunit 4 isoform X1 [K08333; EC 2.7.11.1]
  BECN1 (142002814): beclin [K08334]
  PLIN1 (142019539): perilipin-1 [K08768]
  MEF2A (142019890): MADS-box transcription enhancer factor 2A [K09260]
  MEF2B (142002083): MADS-box transcription enhancer factor 2B [K09261]
  MYL2 (142022528): myosin regulatory light chain 2 [K10351]
  MAP1LC3C (142010323): microtubule-associated protein 1 light chain [K10435]
  142018975: microtubule-associated protein 1 light chain [K10435]
  MAP1LC3B (142020751): microtubule-associated protein 1 light chain [K10435]
  MAP1LC3A (142022065): microtubule-associated protein 1 light chain [K10435]
  ADCY10 (142017964): (RefSeq) adenylate cyclase type 10 [K11265; EC 4.6.1.1]
  HDAC5 (142002835): (RefSeq) histone deacetylase 5 isoform X1 [K11406; EC 3.5.1.98]
  HDAC4 (142016645): (RefSeq) histone deacetylase 4 isoform X1 [K11406; EC 3.5.1.98]
  TFAM (142016116): transcription factor A, mitochondrial [K11830]
  NRF1 (142001057): nuclear respiratory factor 1 [K11831]
  MYL3 (142008186): myosin light chain 3 [K12749]
  MYL4 (142002656): myosin light chain 4 [K12750]
  NOS1 (142022458): (RefSeq) nitric oxide synthase 1 isoform X1 [K13240; EC 1.14.13.39]
  NOS2 (142022973): (RefSeq) nitric oxide synthase, inducible [K13241; EC 1.14.13.39]
  NOS3 (142008227): (RefSeq) nitric oxide synthase 3 isoform X1 [K13242; EC 1.14.13.39]
  PDE3B (142014713): (RefSeq) cGMP-inhibited 3',5'-cyclic phosphodiesterase 3B [K13296; EC 3.1.4.17]
  KLF2 (142002148): krueppel-like factor 2 [K17845]
  PRKCE (142010956): (RefSeq) protein kinase C epsilon type [K18050; EC 2.7.11.13]
  NOTCH3 (142002986): Notch 3 [K20995]
  142006394: Notch 3 [K20995]
  PIK3CG (142024482): (RefSeq) phosphatidylinositol 4,5-bisphosphate 3-kinase catalytic subunit gamma isoform [K21289; EC 2.7.1.153]
  PIK3R5 (142023457): phosphoinositide-3-kinase regulatory subunit 5/6 [K21290]
  PIK3R6 (142023659): phosphoinositide-3-kinase regulatory subunit 5/6 [K21290]
  SMAD3 (142019531): mothers against decapentaplegic homolog 3 [K23605]
  APELA (142012581): apelin receptor early endogenous ligand [K25355]
